Vibrio campbellii 20220413_1

Carbohydrate-active enzymes of this genome, by CAZy family (locus or protein name [GenBank protein]).
Taxonomy ID: 680
Lineage: cellular organisms; Bacteria; Pseudomonadati; Pseudomonadota; Gammaproteobacteria; Vibrionales; Vibrionaceae; Vibrio; Vibrio harveyi group
Glycoside Hydrolases (GH) in 68 proteins; GlycosylTransferases (GT) in 34 proteins; Carbohydrate Esterases (CE) in 3 proteins; Auxiliary Activitys (AA) in 2 proteins; Carbohydrate-Binding Modules (CBM) in 29 proteins

GH1 (2): PUN50_17610 [WDG11084.1]; PUN50_16880 (AscB) [WDG10951.1]
GH2 (3): PUN50_19925 [WDG11526.1]; PUN50_03935 (EbgA) [WDG09035.1]; PUN50_06270 [WDG09479.1]
GH3 (5): PUN50_17540 [WDG11070.1]; PUN50_22320 [WDG11909.1]; PUN50_07820 [WDG09754.1]; PUN50_18355 [WDG11228.1]; PUN50_14205 (NagZ) [WDG07858.1]
GH4 (2): PUN50_04670 [WDG09174.1]; PUN50_02230 [WDG08735.1]
GH8 (1): PUN50_12810 (BcsZ) [WDG07618.1]
GH9 (1): PUN50_03090 [WDG08874.1]
GH13 (6): PUN50_18695 [WDG11293.1]; PUN50_19145 [WDG11377.1]; PUN50_22365 (AmyS) [WDG10126.1]; PUN50_18950 [WDG11340.1]; PUN50_24875 [WDG10605.1]; PUN50_13390 (TreC) [WDG07709.1]
GH18 (1): PUN50_20940 [WDG11723.1]
GH18+CBM5 (1): PUN50_17740 [WDG11108.1]
GH18+CBM73 (1): PUN50_22235 [WDG10105.1]
GH19+CBM5 (1): PUN50_13805 [WDG07787.1]
GH20 (3): PUN50_03080 [WDG08872.1]; PUN50_20630 [WDG11664.1]; PUN50_13070 [WDG07667.1]
GH23 (7): PUN50_26350 [WDG10886.1]; PUN50_04005 (MltC) [WDG09048.1]; PUN50_14150 [WDG07847.1]; PUN50_02360 (MltC) [WDG08741.1]; PUN50_11185 [WDG07313.1]; PUN50_14175 [WDG07852.1]; PUN50_13625 (MltF) [WDG07756.1]
GH23+CBM50+CBM50+CBM50 (1): PUN50_04485 [WDG09139.1]
GH36 (2): PUN50_06285 [WDG09482.1]; PUN50_10825 [WDG07242.1]
GH38 (1): PUN50_18690 [WDG11292.1]
GH63 (1): PUN50_17345 (YgjK) [WDG11032.1]
GH73 (1): PUN50_12935 (FlgJ) [WDG07642.1]
GH77 (1): PUN50_19130 (MalQ) [WDG11374.1]
GH92 (5): PUN50_19555 [WDG11455.1]; PUN50_19560 [WDG11456.1]; PUN50_19575 [WDG11459.1]; PUN50_19565 [WDG11457.1]; PUN50_19570 [WDG11458.1]
GH94 (2): PUN50_07790 [WDG09748.1]; PUN50_03075 [WDG08871.1]
GH102 (1): PUN50_04130 (MltA) [WDG09072.1]
GH103 (1): PUN50_12455 [WDG07550.1]
GH108 (1): PUN50_25205 [WDG10670.1]
GH149 (1): PUN50_17565 [WDG11075.1]
GH192 (1): PUN50_07775 [WDG09745.1]
GHnc (8): PUN50_05645 [WDG09359.1]; PUN50_02840 [WDG09913.1]; PUN50_03715 [WDG08991.1]; PUN50_27100 [WDG11963.1]; PUN50_08975 [WDG06884.1]; PUN50_12415 [WDG07543.1]; PUN50_13345 [WDG07700.1]; PUN50_06070 (MltG) [WDG09440.1]
GT1 (1): PUN50_14995 [WDG08010.1]
GT2 (6): PUN50_18615 [WDG11277.1]; PUN50_06465 [WDG09516.1]; PUN50_09310 [WDG06948.1]; PUN50_12820 (BcsA) [WDG07620.1]; PUN50_10570 [WDG07193.1]; PUN50_15770 [WDG08158.1]
GT4 (9): PUN50_25345 [WDG10696.1]; PUN50_25360 [WDG10699.1]; PUN50_15580 [WDG08121.1]; PUN50_09270 [WDG06941.1]; PUN50_15775 [WDG08159.1]; PUN50_09275 [WDG06942.1]; PUN50_09280 [WDG06943.1]; PUN50_09305 [WDG06947.1]; PUN50_15565 (fragment) [WDG08118.1]
GT5 (1): PUN50_11765 (GlgA) [WDG07423.1]
GT9 (2): PUN50_15725 (WaaF) [WDG08149.1]; PUN50_15765 [WDG08157.1]
GT19 (1): PUN50_04440 (LpxB) [WDG09130.1]
GT25 (1): PUN50_15750 [WDG08154.1]
GT26 (1): PUN50_15610 [WDG08127.1]
GT28 (1): PUN50_14610 (MurG) [WDG07936.1]
GT30 (1): PUN50_15730 (WaaA) [WDG08150.1]
GT35 (1): PUN50_19125 [WDG11373.1]
GT51 (3): PUN50_19140 (MtgA) [WDG11376.1]; PUN50_03025 (MrcB) [WDG08861.1]; PUN50_01560 [WDG08615.1]
GT97 (1): PUN50_15620 [WDG08129.1]
GT119 (3): PUN50_18090 (RodA) [WDG11177.1]; PUN50_14615 (FtsW) [WDG07937.1]; PUN50_13340 (RodA) [WDG07699.1]
GT121 (1): PUN50_09290 [WDG06944.1]
GTnc (1): PUN50_09295 [WDG06945.1]
CE4+CBM12+CBM12 (1): PUN50_02210 (CoD) [WDG08731.1]
CE9 (1): PUN50_12695 (NagA) [WDG07595.1]
CE11 (1): PUN50_14585 (LpxC) [WDG07931.1]
AA10+CBM5 (2): PUN50_17420 [WDG11047.1]; PUN50_09515 [WDG06988.1]
CBM5 (3): PUN50_25470 [WDG10719.1]; PUN50_18635 [WDG11281.1]; PUN50_09430 [WDG06972.1]
CBM5+CBM5 (1): PUN50_09435 [WDG06973.1]
CBM5+CBM73 (1): PUN50_08495 [WDG09881.1]
CBM5+CBM73+GH18 (1): PUN50_04275 [WDG09100.1]
CBM5+GH18+CBM5 (1): PUN50_23160 [WDG10276.1]
CBM12 (1): PUN50_07765 [WDG09743.1]
CBM13 (1): PUN50_21165 [WDG11768.1]
CBM32 (1): PUN50_00240 [WDG08398.1]
CBM34+GH13 (1): PUN50_05935 (MalZ) [WDG09415.1]
CBM41+CBM48+GH13 (1): PUN50_18960 (PulA) [WDG11342.1]
CBM48+GH13 (2): PUN50_18930 (GlgX) [WDG11336.1]; PUN50_19135 (GlgB) [WDG11375.1]
CBM50 (2): PUN50_02710 [WDG08810.1]; PUN50_16595 [WDG08308.1]
CBM50+CBM50+CBM50 (1): PUN50_01245 [WDG08555.1]
CBM69 (1): PUN50_18945 [WDG11339.1]
CBM73+GH18 (1): PUN50_23585 [WDG10354.1]